A KEGG organism pathway
Organism: Sinorhizobium meliloti GR4 (Prokaryotes > Bacteria > Alphaproteobacteria > Sinorhizobium)
Projected from a reference pathway through KEGG orthologs, so not all of it need apply to this organism.

Genes
* C770_GR4pD0047: Beta-galactosidase/beta-glucuronidase [K01190; EC 3.2.1.23]
* C770_GR4pD0752: N-acetyl-beta-hexosaminidase [K12373; EC 3.2.1.52]
* C770_GR4Chr1979: Beta-galactosidase/beta-glucuronidase [K01192; EC 3.2.1.25]

The pathway described above: Other glycan degradation - Sinorhizobium meliloti GR4
KEGG pathway smeg00511
Class: Metabolism > Glycan biosynthesis and metabolism
